Organism: Porphyromonas uenonis 60-3
Category: Metabolite Pathway / Metabolic
Propagated by homology from SMP0002040

Description:
Uracil is a pyrimidine nucleobase found in RNA, and can be used as a source of nitrogen for E. coli. There are at least three pathways through which uracil is degraded. This one begins with uracil, which originates from purine degradation. The putative monooxygenase enzyme rutA catalyzes the breakdown of uracil into peroxyaminoacrylate, using FMNH2 as a cofactor. Peroxyaminoacrylate is then broken down into both carbamic acid and 3-aminoacrylate following the addition of a water molecule by the putative isochorismatase family protein rutB. Carbamic acid can then spontaneously, with the addition of a hydrogen ion, split into an ammonium ion and a molecule of carbon dioxide. 3-aminoacrylate, on the other hand, is catalyzed by the UPF0076 protein rutC to form 2-aminoacrylic acid. This compound enters into a reaction catalyzed by protein rutD, which adds a water molecule and hydrogen ion and forms malonic semialdehyde with ammonium being a byproduct. Finally, the putative NADH dehydrogenase/NAD(P)H nitroreductase rutE complex converts malonic semialdehyde into hydroxypropionic acid, which is then used to form other necessary chemicals. The ammonium ions produced will be the important source of nitrogen for the bacteria.

Proteins:
3-oxoacyl-[acyl-carrier-protein] reductase

Genes in the diagram:
PORUE0001_0725, fabG, PORUE0001_0194, PORUE0001_1100, PORUE0001_0850, PORUE0001_1329

Compounds and other labels in the diagram:
2-Aminoacrylic acid; 3-Aminoacrylate; Ammonium; an unknown oxidized electron acceptor; an unknown reduced electron acceptor; Carbamic acid; Carbon dioxide; Flavin Mononucleotide; FMNH2; Hydrogen Ion; Hydroxypropionic acid; Malonic semialdehyde; NADP; NADPH; Oxygen; Peroxyaminoacrylate; Uracil; Water

Pathway: Uracil Degradation III (SMP0645564, PW685909)